Pathway: Glioma - Rhinopithecus bieti (black snub-nosed monkey)
KEGG pathway rbb05214
Organism: Rhinopithecus bieti (black snub-nosed monkey) (Eukaryotes > Animals > Mammals > Primates)
Derived from the reference map by orthology, which does not show that the pathway is active here.
Class: Human Diseases > Cancer: specific types

Interactions and regulation (reference wiring, genes placed by orthology):
* Key: -> activation, -| inhibition, => induced expression, =| repressed expression, --- binding, -+- dissociation, ..> indirect effect, -/- lost interaction, ... state change.
* EGF -> EGFR
* EGFR -> PLCG1/PLCG2; SHC1 group (SHC1, SHC2, SHC3, SHC4, 108533994 [SHC2]) (phosphorylation)
* EGFR -> PIK3CA group (PIK3CA, PIK3CD, PIK3CB, PIK3R2, PIK3R3, PIK3R1)
* PLCG1/PLCG2 -> D-myo-Inositol 1,4,5-trisphosphate; Diacylglycerol
* Diacylglycerol -> PRKCA/PRKCB/PRKCG
* PRKCA/PRKCB/PRKCG -> HRAS/KRAS/NRAS (indirect effect)
* HRAS/KRAS/NRAS -> BRAF/RAF1/ARAF; PIK3CA group
* PIK3CA group -> Phosphatidylinositol-3,4,5-trisphosphate
* Phosphatidylinositol-3,4,5-trisphosphate -> AKT3/AKT1/AKT2
* AKT3/AKT1/AKT2 -> MTOR (phosphorylation)
* BRAF/RAF1/ARAF -> MAP2K1/MAP2K2 (phosphorylation)
* MAP2K1/MAP2K2 -> MAPK3/MAPK1 (phosphorylation)
* SHC1 group -> GRB2
* GRB2 -> SOS2/SOS1
* SOS2/SOS1 -> HRAS/KRAS/NRAS
* TGFA -> EGFR
* PDGFA/PDGFB -> PDGFRA/PDGFRB
* PDGFRA/PDGFRB -> PLCG1/PLCG2; SHC1 group (phosphorylation)
* PDGFRA/PDGFRB -> PIK3CA group
* IGF1 -> IGF1R
* IGF1R -> PLCG1/PLCG2; SHC1 group (phosphorylation)
* IGF1R -> PIK3CA group
* Calcium cation -> CALM2 group (CALM2, CALML4, CALML3, CALML5, CALM3, CALM1, CALML6, 108533995 [CALM]); PRKCA/PRKCB/PRKCG
* CALM2 group -> CAMK1 group (CAMK1, CAMK1D, CAMK1G, CAMK2D, CAMK2G, CAMK2A, CAMK4, 108529387 [CAMK2], 108544005 [CAMK2])
* CAMK1 group -> HRAS/KRAS/NRAS (indirect effect)
* CDKN2A -/- MDM2/108535938 [MDM2]
* MDM2/108535938 [MDM2] -| TP53
* TP53 => CDKN1A
* CDKN1A -| the complex of CCND1 + CDK4/CDK6
* the complex of CCND1 + CDK4/CDK6 phosphorylates RB1
* RB1 -+- E2F1/E2F2/E2F3
* PTEN -/- Phosphatidylinositol-3,4,5-trisphosphate
* D-myo-Inositol 1,4,5-trisphosphate -> PLCG1/PLCG2
* CDKN2A -/- the complex of CCND1 + CDK4/CDK6
* TP53 -/- CDKN1A; GADD45B/GADD45A/GADD45G; BAX; BAK1; DDB2; POLK
* the complex of CCND1 + CDK4/CDK6 phosphorylates RB1

Genes:
* PIK3CA (108532960): LOW QUALITY PROTEIN: phosphatidylinositol 4,5-bisphosphate 3-kinase catalytic subunit alpha isoform [K00922; EC 2.7.1.153]
* PIK3CD (108539355): phosphatidylinositol 4,5-bisphosphate 3-kinase catalytic subunit delta isoform isoform X1 [K00922; EC 2.7.1.153]
* PIK3CB (108544591): LOW QUALITY PROTEIN: phosphatidylinositol 4,5-bisphosphate 3-kinase catalytic subunit beta isoform [K00922; EC 2.7.1.153]
* PTEN (108527540): phosphatidylinositol 3,4,5-trisphosphate 3-phosphatase and dual-specificity protein phosphatase PTEN isoform X1 [K01110; EC 3.1.3.16, 3.1.3.48, 3.1.3.67]
* PLCG1 (108519825): 1-phosphatidylinositol 4,5-bisphosphate phosphodiesterase gamma-1 isoform X1 [K01116; EC 3.1.4.11]
* CDK4 (108524397): cyclin-dependent kinase 4 [K02089; EC 2.7.11.22]
* CDK6 (108528490): cyclin-dependent kinase 6 [K02091; EC 2.7.11.22]
* BAX (108523624): apoptosis regulator BAX isoform X1 [K02159]
* CALM2 (108512653): calmodulin [K02183]
* CALML4 (108514692): LOW QUALITY PROTEIN: calmodulin-like protein 4 [K02183]
* CALML3 (108529886): calmodulin-like protein 3 [K02183]
* CALML5 (108529898): calmodulin-like protein 5 [K02183]
* CALM3 (108531068): calmodulin isoform X1 [K02183]
* 108533995: calmodulin [K02183]
* CALM1 (108535906): calmodulin [K02183]
* CALML6 (108536001): calmodulin-like protein 6 isoform X1 [K02183]
* PIK3R2 (108534276): phosphatidylinositol 3-kinase regulatory subunit beta [K02649]
* PIK3R3 (108535636): phosphatidylinositol 3-kinase regulatory subunit gamma isoform X1 [K02649]
* PIK3R1 (108541175): phosphatidylinositol 3-kinase regulatory subunit alpha isoform X1 [K02649]
* PRKCA (108517746): protein kinase C alpha type [K02677; EC 2.7.11.13]
* HRAS (108543525): GTPase HRas isoform X1 [K02833]
* SOS2 (108513636): son of sevenless homolog 2 [K03099]
* SOS1 (108520869): son of sevenless homolog 1 [K03099]
* POLK (108513078): LOW QUALITY PROTEIN: DNA polymerase kappa [K03511; EC 2.7.7.7]
* EGF (108541026): pro-epidermal growth factor isoform X1 [K04357]
* PDGFA (108542315): LOW QUALITY PROTEIN: platelet-derived growth factor subunit A [K04359]
* EGFR (108522039): epidermal growth factor receptor isoform X1 [K04361; EC 2.7.10.1]
* PDGFRA (108533750): platelet-derived growth factor receptor alpha isoform X1 [K04363; EC 2.7.10.1]
* GRB2 (108537414): growth factor receptor-bound protein 2 [K04364]
* BRAF (108541537): serine/threonine-protein kinase B-raf isoform X1 [K04365; EC 2.7.11.1]
* RAF1 (108517986): RAF proto-oncogene serine/threonine-protein kinase isoform X1 [K04366; EC 2.7.11.1]
* MAP2K1 (108514672): dual specificity mitogen-activated protein kinase kinase 1 [K04368; EC 2.7.12.2]
* MAP2K2 (108512087): dual specificity mitogen-activated protein kinase kinase 2 [K04369; EC 2.7.12.2]
* MAPK3 (108523695): mitogen-activated protein kinase 3 isoform X1 [K04371; EC 2.7.11.24]
* MAPK1 (108536070): mitogen-activated protein kinase 1 [K04371; EC 2.7.11.24]
* GADD45B (108531451): growth arrest and DNA damage-inducible protein GADD45 beta [K04402]
* GADD45A (108532870): growth arrest and DNA damage-inducible protein GADD45 alpha [K04402]
* GADD45G (108538612): growth arrest and DNA damage-inducible protein GADD45 gamma [K04402]
* TP53 (108514363): cellular tumor antigen p53 isoform X1 [K04451]
* AKT3 (108512498): RAC-gamma serine/threonine-protein kinase [K04456; EC 2.7.11.1]
* AKT1 (108521880): LOW QUALITY PROTEIN: RAC-alpha serine/threonine-protein kinase [K04456; EC 2.7.11.1]
* AKT2 (108539069): RAC-beta serine/threonine-protein kinase isoform X1 [K04456; EC 2.7.11.1]
* CCND1 (108538745): G1/S-specific cyclin-D1 [K04503]
* CAMK2D (108512486): calcium/calmodulin-dependent protein kinase type II subunit delta isoform X1 [K04515; EC 2.7.11.17]
* CAMK2G (108516884): calcium/calmodulin-dependent protein kinase type II subunit gamma isoform X1 [K04515; EC 2.7.11.17]
* 108529387: calcium\/calmodulin-dependent protein kinase type II subunit beta-like isoform X1 [K04515; EC 2.7.11.17]
* CAMK2A (108532044): calcium/calmodulin-dependent protein kinase type II subunit alpha isoform X1 [K04515; EC 2.7.11.17]
* 108544005: LOW QUALITY PROTEIN: calcium\/calmodulin-dependent protein kinase type II subunit beta-like [K04515; EC 2.7.11.17]
* IGF1R (108538668): insulin-like growth factor 1 receptor isoform X1 [K05087; EC 2.7.10.1]
* PDGFRB (108532047): LOW QUALITY PROTEIN: platelet-derived growth factor receptor beta [K05089; EC 2.7.10.1]
* IGF1 (108543134): insulin-like growth factor I isoform X1 [K05459]
* PLCG2 (108539491): 1-phosphatidylinositol 4,5-bisphosphate phosphodiesterase gamma-2 isoform X1 [K05859; EC 3.1.4.11]
* CAMK4 (108540302): LOW QUALITY PROTEIN: calcium/calmodulin-dependent protein kinase type IV [K05869; EC 2.7.11.17]
* SHC1 (108526812): SHC-transforming protein 1 isoform X1 [K06279]
* RB1 (108530701): retinoblastoma-associated protein [K06618]
* E2F3 (108522131): transcription factor E2F3 isoform X1 [K06620]
* CDKN2A (108537054): cyclin-dependent kinase inhibitor 2A [K06621]
* CDKN1A (108528336): LOW QUALITY PROTEIN: cyclin-dependent kinase inhibitor 1 [K06625]
* MDM2 (108532254): E3 ubiquitin-protein ligase Mdm2 isoform X1 [K06643; EC 2.3.2.27]
* 108535938: LOW QUALITY PROTEIN: E3 ubiquitin-protein ligase Mdm2-like [K06643; EC 2.3.2.27]
* MTOR (108539366): serine/threonine-protein kinase mTOR isoform X1 [K07203; EC 2.7.11.1]
* KRAS (108523748): GTPase KRas isoform X1 [K07827]
* NRAS (108528122): GTPase NRas [K07828]
* TGFA (108524582): protransforming growth factor alpha isoform X1 [K08774]
* CAMK1 (108534809): calcium\/calmodulin-dependent protein kinase type 1 isoform X1 [K08794; EC 2.7.11.17]
* CAMK1D (108538536): calcium/calmodulin-dependent protein kinase type 1D isoform X1 [K08794; EC 2.7.11.17]
* CAMK1G (108539550): calcium/calmodulin-dependent protein kinase type 1G [K08794; EC 2.7.11.17]
* ARAF (108530908): serine/threonine-protein kinase A-Raf [K08845; EC 2.7.11.1]
* E2F2 (108538448): transcription factor E2F2 isoform X1 [K09389]
* DDB2 (108521962): DNA damage-binding protein 2 [K10140]
* BAK1 (108516259): bcl-2 homologous antagonist/killer [K14021]
* PDGFB (108520474): platelet-derived growth factor subunit B [K17386]
* SHC2 (108531776): SHC-transforming protein 2 [K17447]
* 108533994: SHC-transforming protein 2 [K17447]
* SHC3 (108532239): SHC-transforming protein 3 [K17448]
* SHC4 (108530104): SHC-transforming protein 4 isoform X1 [K17449]
* E2F1 (108533038): LOW QUALITY PROTEIN: transcription factor E2F1 [K17454]
* PRKCB (108538857): protein kinase C beta type [K19662; EC 2.7.11.13]
* PRKCG (108529452): protein kinase C gamma type [K19663; EC 2.7.11.13]
